Organism: Xanthomonas cerealis pv. cerealis. Proteins placed by automatic annotation (unreviewed entries).

Sub-pathway: L-alanine and anthranilate from L-kynurenine
Step 1 of 1: kynureninase (EC 3.7.1.3). Genes: kynU (E4A48_05875, A0A514EB91)
  L-kynurenine + H2O = anthranilate + L-alanine + H(+) [RHEA:16813]
  3-hydroxy-L-kynurenine + H2O = 3-hydroxyanthranilate + L-alanine + H(+) [RHEA:25143]

Pathway: L-kynurenine degradation (amino-acid degradation) in Xanthomonas cerealis pv. cerealis.
